Protoheme biosynthesis in Rhabdobacter roseus

Class: Porphyrin-containing compound metabolism. Proteins placed by automatic annotation (unreviewed entries).

Sub-pathway: protoheme from protoporphyrin-IX
Step 1 of 1: protoporphyrin ferrochelatase (EC 4.98.1.1); coproporphyrin ferrochelatase (EC 4.99.1.9). Genes: hemH (HNQ92_003150, A0A840TTX2)
  heme b + 2 H(+) = protoporphyrin IX + Fe(2+) [RHEA:22584]
  Fe-coproporphyrin III + 2 H(+) = coproporphyrin III + Fe(2+) [RHEA:49572]
